A KEGG organism pathway
Organism: Pseudarthrobacter sp. NIBRBAC000502771 (Prokaryotes > Bacteria > Actinomycetota > Pseudarthrobacter)
Projected from a reference pathway through KEGG orthologs, so not all of it need apply to this organism.

## Genes
- NIBR502771_06155: GNAT family N-acetyltransferase [K13525]
- NIBR502771_08215: Hsp20 family protein [K13993]
- NIBR502771_09125: Hsp20 family protein [K13993]
- NIBR502771_14040: Hsp20/alpha crystallin family protein [K13993]

Name of this pathway: Protein processing in endoplasmic reticulum - Pseudarthrobacter sp. NIBRBAC000502771
KEGG pathway psni04141
Class: Genetic Information Processing > Folding, sorting and degradation
